L-proline biosynthesis in Kazachstania africana CBS 2517

Class: Amino-acid biosynthesis. Proteins placed by automatic annotation (unreviewed entries).

Sub-pathway: L-glutamate 5-semialdehyde from L-glutamate
Step 2 of 2: glutamate-5-semialdehyde dehydrogenase (EC 1.2.1.41). Genes: KAFR0D01160 (KAFR_0D01160, H2ATR2)
  L-glutamate 5-semialdehyde + phosphate + NADP(+) = L-glutamyl 5-phosphate + NADPH + H(+) [RHEA:19541]

Sub-pathway: L-glutamate 5-semialdehyde from L-ornithine
Step 1 of 1: ornithine aminotransferase (EC 2.6.1.13). Genes: KAFR0E04130 (KAFR_0E04130, H2AW14)
  a 2-oxocarboxylate + L-ornithine = L-glutamate 5-semialdehyde + an L-alpha-amino acid [RHEA:13877]

Sub-pathway: L-proline from L-glutamate 5-semialdehyde
Step 1 of 1: pyrroline-5-carboxylate reductase (EC 1.5.1.2). Genes: KAFR0B00540 (KAFR_0B00540, H2APQ3)
  L-proline + NADP(+) = (S)-1-pyrroline-5-carboxylate + NADPH + 2 H(+) [RHEA:14109]
